Organism: Oryza sativa ssp. indica
Source: MapMan bin assignment (PLAZA 5.0)

Genes assigned to this bin (1):
- OsR498G0714482300.01

MapMan bin: Coenzyme metabolism > thiamine pyrophosphate biosynthesis > thiazole biosynthesis > biosynthetic protein (Thi4)
Identifier: 7.2.2.1
Parent bin: Coenzyme metabolism > thiamine pyrophosphate biosynthesis > thiazole biosynthesis
